Organism: Prasinoderma coloniale
Source: MapMan bin assignment (PLAZA 5.0)

Genes assigned to this bin (1):
- PRCOL_00006188

MapMan bin: Protein translocation > endoplasmic reticulum > co-translational insertion system > accessory component Sec63
Identifier: 23.3.1.5
Parent bin: Protein translocation > endoplasmic reticulum > co-translational insertion system
